Organism: Plasmodium falciparum

Inferred computationally, by protein orthology, from the curated human pathway; names of forms and residue numbers follow that pathway's proteins.

Steps:

Reaction 1: FURIN translocates to the plasma membrane
Reaction: Homologues of FURIN [Golgi membrane] => Homologues of FURIN [plasma membrane]
Where:
  Homologues of FURIN = any of FURIN (SUB1), SUB2
References, PMID: 15100235

Members (2): SUB1, SUB2

Name of the pathway: SMAD2/SMAD3:SMAD4 heterotrimer regulates transcription
Reactome R-PFA-2173796; GO: positive regulation of transcription by RNA polymerase II (GO:0045944)

Part of: Transcriptional activity of SMAD2/SMAD3:SMAD4 heterotrimer

References, PMID: 12592392, 11013220, 19914168, 10022869, 10934479, 12150994, 14657019, 22275377, 11274402, 15150273, 18568018, 11294908